Organism: Candidatus Endomicrobium trichonymphae Rs-D17, genome GCF_000146025.2 (Other_Bacteria); 3 of 15 orthologous groups of one pathway present.

- NuoI, Formate hydrogenlyase subunit 6/NADH:ubiquinone oxidoreductase 23 kD subunit (chain I) (COG1143; EC 7.1.1.2): H0I88_RS04380 (WP_015423597.1, 378 aa), H0I88_RS04410 (WP_198407684.1, 419 aa)
- NuoF, NADH:ubiquinone oxidoreductase, NADH-binding 51 kD subunit (chain F) (COG1894; EC 7.1.1.2): H0I88_RS03805 (WP_015423531.1, 623 aa)
- NuoE, NADH:ubiquinone oxidoreductase 24 kD subunit (chain E) (COG1905; EC 7.1.1.2): H0I88_RS03800 (WP_015423530.1, 667 aa), H0I88_RS03810 (WP_015423532.1, 157 aa)
Not found in this genome: NuoB (COG0377), NuoD (COG0649), NuoK (COG0713), NuoA (COG0838), NuoJ (COG0839), NuoC (COG0852), NuoH (COG1005), NuoN (COG1007), NuoM (COG1008), NuoL (COG1009), NuoG (COG1034), NDUFA12 (COG3761)

Pathway or system: NADH dehydrogenase.
